Cell cycle organisation > cell cycle control > cyclin-dependent regulation > cyclin activities > cyclin (CYCH)
Chenopodium quinoa, MapMan bin assignment (PLAZA 5.0)

Identifier: 13.1.1.1.5
Parent bin: Cell cycle organisation > cell cycle control > cyclin-dependent regulation > cyclin activities

Genes assigned to this bin (2):
- AUR62005165
- LOC110736891 (cyclin-H1-1-like)
